Pathway: Benzoate degradation - Parasphingopyxis sp. CP4
KEGG pathway parp00362
Organism: Parasphingopyxis sp. CP4 (Prokaryotes > Bacteria > Alphaproteobacteria > Parasphingopyxis)
Derived from the reference map by orthology, which does not show that the pathway is active here.
Only part of this genome's gene assignments is listed here.
Class: Metabolism > Xenobiotics biodegradation and metabolism

Reactions:
* Cyclohexane-1-carboxylate => trans-4-Hydroxycyclohexanecarboxylate. Cyclohexane-1-carboxylate + 2 Reduced ferredoxin + Oxygen + 2 H+ <=> trans-4-Hydroxycyclohexanecarboxylate + 2 Oxidized ferredoxin + H2O (R13327, EC 1.14.15.40). Catalysed by 3-phenylpropionate/trans-cinnamate dioxygenase ferredoxin reductase component: HFP51_09975.
* 2-Hydroxymuconate <=> gamma-Oxalocrotonate (R03966, EC 5.3.2.6). Catalysed by 4-oxalocrotonate tautomerase: HFP51_00470, HFP51_00650.
* 3-Oxoadipyl-CoA => Succinyl-CoA + Acetyl-CoA. Succinyl-CoA + Acetyl-CoA <=> CoA + 3-Oxoadipyl-CoA (R00829, EC 2.3.1.16). Catalysed by acetyl-CoA acyltransferase: HFP51_01400, HFP51_02200, HFP51_10005.
* 3,4-Dihydroxybenzoate => 3-Carboxy-cis,cis-muconate. 3,4-Dihydroxybenzoate + Oxygen <=> 3-Carboxy-cis,cis-muconate (R01631, EC 1.13.11.3). Catalysed by protocatechuate 3,4-dioxygenase, beta subunit: HFP51_12400.
* Pimeloyl-CoA => 6-Carboxyhex-2-enoyl-CoA. Pimeloyl-CoA + NAD+ <=> 6-Carboxyhex-2-enoyl-CoA + NADH + H+ (R05311, EC 1.3.1.62). Catalysed by pimeloyl-CoA dehydrogenase large subunit: HFP51_13130; pimeloyl-CoA dehydrogenase small subunit: HFP51_13125.
* 3-Hydroxypimeloyl-CoA => 3-Oxopimeloyl-CoA. 3-Hydroxypimeloyl-CoA + NAD+ <=> 3-Oxopimeloyl-CoA + NADH + H+ (R05305, EC 1.1.1.35). Catalysed by 3-hydroxyacyl-CoA dehydrogenase: HFP51_13780.
* 3-Oxopimeloyl-CoA => Glutaryl-CoA. 3-Oxopimeloyl-CoA + CoA <=> Glutaryl-CoA + Acetyl-CoA (R05586, EC 2.3.1.16). Catalysed by acetyl-CoA acyltransferase: HFP51_01400, HFP51_02200, HFP51_10005.
* Glutaryl-CoA => Crotonoyl-CoA. Glutaryl-CoA + Electron-transferring flavoprotein <=> Crotonoyl-CoA + Reduced electron-transferring flavoprotein + CO2 (R02488, EC 1.3.8.6). Catalysed by glutaryl-CoA dehydrogenase: HFP51_13825.
* Crotonoyl-CoA => (S)-3-Hydroxybutanoyl-CoA. (S)-3-Hydroxybutanoyl-CoA <=> Crotonoyl-CoA + H2O (R03026, EC 4.2.1.17). Catalysed by enoyl-CoA hydratase: HFP51_06455, HFP51_13665; enoyl-CoA hydratase: HFP51_00845.
* (S)-3-Hydroxybutanoyl-CoA => Acetoacetyl-CoA. (S)-3-Hydroxybutanoyl-CoA + NADP+ <=> Acetoacetyl-CoA + NADPH + H+ (R01976, EC 1.1.1.157). Catalysed by 3-hydroxybutyryl-CoA dehydrogenase: HFP51_10660.
* Acetoacetyl-CoA => Acetyl-CoA. 2 Acetyl-CoA <=> CoA + Acetoacetyl-CoA (R00238, EC 2.3.1.16, 2.3.1.9). Catalysed by acetyl-CoA C-acetyltransferase: HFP51_01400, HFP51_02200, HFP51_06610, HFP51_07390, HFP51_07465, HFP51_10005, HFP51_13505, HFP51_13835.
